IMP biosynthesis via de novo pathway in Gordonia humi

Class: Purine metabolism. Proteins placed by automatic annotation (unreviewed entries).

Sub-pathway: IMP from 5-formamido-1-(5-phospho-D-ribosyl)imidazole-4-carboxamide
Step 1 of 1: IMP cyclohydrolase (EC 3.5.4.10); phosphoribosylaminoimidazolecarboxamide formyltransferase (EC 2.1.2.3). Genes: purH (BKA16_004291, A0A840F835)
  IMP + H2O = 5-formamido-1-(5-phospho-D-ribosyl)imidazole-4-carboxamide [RHEA:18445]
  (6R)-10-formyltetrahydrofolate + 5-amino-1-(5-phospho-beta-D-ribosyl)imidazole-4-carboxamide = 5-formamido-1-(5-phospho-D-ribosyl)imidazole-4-carboxamide + (6S)-5,6,7,8-tetrahydrofolate [RHEA:22192]

Sub-pathway: N(1)-(5-phospho-D-ribosyl)glycinamide from 5-phospho-alpha-D-ribose 1-diphosphate
Step 1 of 2: amidophosphoribosyltransferase (EC 2.4.2.14). Genes: purF (BKA16_001521, A0A840F0V8)
  5-phospho-beta-D-ribosylamine + L-glutamate + diphosphate = 5-phospho-alpha-D-ribose 1-diphosphate + L-glutamine + H2O [RHEA:14905]
Step 2 of 2: phosphoribosylamine--glycine ligase (EC 6.3.4.13). Genes: purD (BKA16_004365, A0A840F5J2)
  5-phospho-beta-D-ribosylamine + glycine + ATP = N(1)-(5-phospho-beta-D-ribosyl)glycinamide + ADP + phosphate + H(+) [RHEA:17453]

Sub-pathway: N(2)-formyl-N(1)-(5-phospho-D-ribosyl)glycinamide from N(1)-(5-phospho-D-ribosyl)glycinamide (10-formyl THF route)
Step 1 of 1: phosphoribosylglycinamide formyltransferase 1 (EC 2.1.2.2). Genes: purN (BKA16_004292, A0A840FC98)
  N(1)-(5-phospho-beta-D-ribosyl)glycinamide + (6R)-10-formyltetrahydrofolate = N(2)-formyl-N(1)-(5-phospho-beta-D-ribosyl)glycinamide + (6S)-5,6,7,8-tetrahydrofolate + H(+) [RHEA:15053]

Sub-pathway: N(2)-formyl-N(1)-(5-phospho-D-ribosyl)glycinamide from N(1)-(5-phospho-D-ribosyl)glycinamide (formate route)
Step 1 of 1: phosphoribosylglycinamide formyltransferase 2 (EC 6.3.1.21). Genes: purT (BKA16_000982, A0A840F282)
  N(1)-(5-phospho-beta-D-ribosyl)glycinamide + formate + ATP = N(2)-formyl-N(1)-(5-phospho-beta-D-ribosyl)glycinamide + ADP + phosphate + H(+) [RHEA:24829]

Sub-pathway: 5-amino-1-(5-phospho-D-ribosyl)imidazole from N(2)-formyl-N(1)-(5-phospho-D-ribosyl)glycinamide
Step 1 of 2: phosphoribosylformylglycinamidine synthase (EC 6.3.5.3). Genes: purS (BKA16_001653, A0A840EU50), purL (BKA16_001512, A0A840F3V7)
  N(2)-formyl-N(1)-(5-phospho-beta-D-ribosyl)glycinamide + L-glutamine + ATP + H2O = 2-formamido-N(1)-(5-O-phospho-beta-D-ribosyl)acetamidine + L-glutamate + ADP + phosphate + H(+) [RHEA:17129]
Step 1 of 2: phosphoribosylformylglycinamidine synthase (EC 6.3.5.3); glutaminase (EC 3.5.1.2). Genes: purQ (BKA16_001654, A0A840ETS6)
  N(2)-formyl-N(1)-(5-phospho-beta-D-ribosyl)glycinamide + L-glutamine + ATP + H2O = 2-formamido-N(1)-(5-O-phospho-beta-D-ribosyl)acetamidine + L-glutamate + ADP + phosphate + H(+) [RHEA:17129]
  L-glutamine + H2O = L-glutamate + NH4(+) [RHEA:15889]
Step 2 of 2: phosphoribosylformylglycinamidine cyclo-ligase (EC 6.3.3.1). Genes: purM (BKA16_001522, A0A840F3W7)
  2-formamido-N(1)-(5-O-phospho-beta-D-ribosyl)acetamidine + ATP = 5-amino-1-(5-phospho-beta-D-ribosyl)imidazole + ADP + phosphate + H(+) [RHEA:23032]

Sub-pathway: 5-amino-1-(5-phospho-D-ribosyl)imidazole-4-carboxylate from 5-amino-1-(5-phospho-D-ribosyl)imidazole (N5-CAIR route)
Step 1 of 2: 5-(carboxyamino)imidazole ribonucleotide synthase (EC 6.3.4.18). Genes: purK (BKA16_002291, A0A840F2W2)
  5-amino-1-(5-phospho-beta-D-ribosyl)imidazole + hydrogencarbonate + ATP = 5-carboxyamino-1-(5-phospho-D-ribosyl)imidazole + ADP + phosphate + 2 H(+) [RHEA:19317]
Step 2 of 2: 5-(carboxyamino)imidazole ribonucleotide mutase (EC 5.4.99.18). Genes: purE (BKA16_002292, A0A840F683)
  5-carboxyamino-1-(5-phospho-D-ribosyl)imidazole + H(+) = 5-amino-1-(5-phospho-D-ribosyl)imidazole-4-carboxylate [RHEA:13193]

Sub-pathway: 5-amino-1-(5-phospho-D-ribosyl)imidazole-4-carboxamide from 5-amino-1-(5-phospho-D-ribosyl)imidazole-4-carboxylate
Step 1 of 2: phosphoribosylaminoimidazolesuccinocarboxamide synthase (EC 6.3.2.6). Genes: purC (BKA16_004360, A0A840F5V9)
  5-amino-1-(5-phospho-D-ribosyl)imidazole-4-carboxylate + L-aspartate + ATP = (2S)-2-[5-amino-1-(5-phospho-beta-D-ribosyl)imidazole-4-carboxamido]succinate + ADP + phosphate + 2 H(+) [RHEA:22628]
Step 2 of 2: adenylosuccinate lyase (EC 4.3.2.2). Genes: BKA16_004361 (A0A840F8A0)
  (2S)-2-[5-amino-1-(5-phospho-beta-D-ribosyl)imidazole-4-carboxamido]succinate = 5-amino-1-(5-phospho-beta-D-ribosyl)imidazole-4-carboxamide + fumarate [RHEA:23920]
  N(6)-(1,2-dicarboxyethyl)-AMP = fumarate + AMP [RHEA:16853]

Sub-pathway: formate from 10-formyl-5,6,7,8-tetrahydrofolate
Step 1 of 1: formyltetrahydrofolate deformylase (EC 3.5.1.10). Genes: purU (BKA16_004391, A0A840F8C8)
  (6R)-10-formyltetrahydrofolate + H2O = (6S)-5,6,7,8-tetrahydrofolate + formate + H(+) [RHEA:19833]
